Organism: Sphingomonas taxi ATCC 55669, genome GCF_000764535.1 (Alphaproteobacteria); 3 of 10 orthologous groups of one pathway present.

- AcoB, Pyruvate/2-oxoglutarate/acetoin dehydrogenase complex, dehydrogenase (E1) component, beta subunit (COG0022; EC 1.2.4.1): MC45_RS00715 (WP_038658359.1, 473 aa), MC45_RS11230 (WP_245640712.1, 353 aa)
  N(6)-[(R)-lipoyl]-L-lysyl-[protein] + pyruvate + H(+) = N(6)-[(R)-S(8)-acetyldihydrolipoyl]-L-lysyl-[protein] + CO2
- AceF, Pyruvate/2-oxoglutarate dehydrogenase complex, dihydrolipoamide acyltransferase (E2) component (COG0508; EC 2.3.1.12): MC45_RS00715 (WP_038658359.1, 473 aa), MC45_RS09390 (WP_038662242.1, 452 aa), MC45_RS11225 (WP_038663095.1, 457 aa)
  N(6)-[(R)-dihydrolipoyl]-L-lysyl-[protein] + acetyl-CoA = N(6)-[(R)-S(8)-acetyldihydrolipoyl]-L-lysyl-[protein] + CoA
- AcoA, TPP-dependent pyruvate or acetoin dehydrogenase subunit alpha (COG1071; EC 1.2.4.1): MC45_RS00710 (WP_038658356.1, 346 aa), MC45_RS11235 (WP_052075631.1, 435 aa)
  N(6)-[(R)-lipoyl]-L-lysyl-[protein] + pyruvate + H(+) = N(6)-[(R)-S(8)-acetyldihydrolipoyl]-L-lysyl-[protein] + CO2
Not found in this genome: PorA (COG0674), PorB (COG1013), PorG (COG1014), PorD (COG1144), PflD (COG1882), AceE (COG2609), PDC1 (COG3961)

Pathway or system: Pyruvate oxidation.
